(R)-mevalonate degradation in Flagellimonas zhangzhouensis

Class: Metabolic intermediate metabolism. Proteins placed by automatic annotation (unreviewed entries).

Sub-pathway: (S)-3-hydroxy-3-methylglutaryl-CoA from (R)-mevalonate
Step 1 of 1: hydroxymethylglutaryl-CoA reductase (EC 1.1.1.88). Genes: SAMN04487892_2170 (A0A1H2VPN8)
  (R)-mevalonate + 2 NAD(+) + CoA = (3S)-3-hydroxy-3-methylglutaryl-CoA + 2 NADH + 2 H(+) [RHEA:14833]
